One subsystem of AGORA2 Parabacteroides distasonis ERR1022281, a genome-scale metabolic model of Parabacteroides distasonis ERR1022281, version 2.01: 13 reactions and 11 genes.
Reactions are grouped by the subsystem they have in other AGORA2 strains.

- ATP + 5-Phospho-alpha-D-ribose 1-diphosphate => Diphosphate + 1-(5-Phosphoribosyl)-ATP in the cytoplasm. ATP phosphoribosyltransferase (EC 2.4.2.17), encoded by ERR1022281.contigs.RAST.CDS.333.
- H2O + 1-(5-Phosphoribosyl)-ATP => H+ + Diphosphate + 1-(5-Phosphoribosyl)-AMP in the cytoplasm. phosphoribosyl-ATP pyrophosphatase (EC 3.6.1.31), encoded by ERR1022281.contigs.RAST.CDS.3977 and ERR1022281.contigs.RAST.CDS.3977.
- H2O + 1-(5-Phosphoribosyl)-AMP => 1-(5-Phosphoribosyl)-5-[(5-phosphoribosylamino)methylideneamino]imidazole-4-carboxamide in the cytoplasm. phosphoribosyl-AMP cyclohydrolase (EC 3.5.4.19), encoded by ERR1022281.contigs.RAST.CDS.3977 and ERR1022281.contigs.RAST.CDS.3977.
- 1-(5-Phosphoribosyl)-5-[(5-phosphoribosylamino)methylideneamino]imidazole-4-carboxamide <=> 5-[(5-phospho-1-deoxyribulos-1-ylamino)methylideneamino]-1-(5-phosphoribosyl)imidazole-4-carboxamide in the cytoplasm. 1-(5-phosphoribosyl)-5-[(5-phosphoribosylamino)methylideneamino)imidazole-4-carboxamide isomerase (EC 5.3.1.16), encoded by ERR1022281.contigs.RAST.CDS.3975.
- L-glutamine + 5-[(5-phospho-1-deoxyribulos-1-ylamino)methylideneamino]-1-(5-phosphoribosyl)imidazole-4-carboxamide => 5-Amino-1-(5-Phospho-D-ribosyl)imidazole-4-carboxamide + D-erythro-1-(Imidazol-4-yl)glycerol 3-phosphate + L-glutamate + H+ in the cytoplasm. Imidazole-glycerol-3-phosphate synthase (EC 2.4.2.-), encoded by ERR1022281.contigs.RAST.CDS.3974 and ERR1022281.contigs.RAST.CDS.3976.
- D-erythro-1-(Imidazol-4-yl)glycerol 3-phosphate => H2O + 3-(Imidazol-4-yl)-2-oxopropyl phosphate in the cytoplasm. imidazoleglycerol-phosphate dehydratase (EC 4.2.1.19), encoded by ERR1022281.contigs.RAST.CDS.336.
- 2-Oxoglutarate + L-Histidinol phosphate <=> L-glutamate + 3-(Imidazol-4-yl)-2-oxopropyl phosphate in the cytoplasm. Histidinol-phosphate aminotransferase (EC 2.6.1.9), encoded by ERR1022281.contigs.RAST.CDS.335 and unknown gene.
- H2O + L-Histidinol phosphate => L-Histidinol + phosphate in the cytoplasm. histidinol-phosphatase (EC 3.1.3.15), encoded by ERR1022281.contigs.RAST.CDS.336.
- L-Histidinol + NAD+ <=> H+ + L-Histidinal + NADH in the cytoplasm. L-histidinol:NAD+ oxidoreductase, encoded by ERR1022281.contigs.RAST.CDS.334.
- H2O + L-Histidinal + NAD+ => 2 H+ + L-histidine + NADH in the cytoplasm. L-histidinal:NAD+ oxidoreductase, encoded by ERR1022281.contigs.RAST.CDS.334.
- L-histidine => Ammonium + Urocanate in the cytoplasm. Histidase (EC 4.3.1.3), encoded by ERR1022281.contigs.RAST.CDS.4054.
- H2O + Urocanate => 4-Imidazolone-5-propanoate in the cytoplasm. Urocanase (EC 4.2.1.49), encoded by ERR1022281.contigs.RAST.CDS.4058.
- 4-Imidazolone-5-propanoate + H2O => N-Formimidoyl-L-glutamate + H+ in the cytoplasm. Imidazolonepropionase (EC 3.5.2.7), encoded by ERR1022281.contigs.RAST.CDS.4056.

Subsystem: Histidine metabolism